Organism: Clavibacter michiganensis subsp. michiganensis. Proteins placed by automatic annotation (unreviewed entries).

Sub-pathway: ppGpp from GTP
Step 1 of 2: GTP diphosphokinase (EC 2.7.6.5). Genes: relA (CMMCAS07_11760, A0A251XHZ4)
  GTP + ATP = guanosine 3'-diphosphate 5'-triphosphate + AMP [RHEA:22088]

Pathway: ppGpp biosynthesis (purine metabolism) in Clavibacter michiganensis subsp. michiganensis.
